A KEGG organism pathway
Organism: Kwoniella shandongensis (Eukaryotes > Fungi > Basidiomycetes > Tremellomycetes)
Genes are placed on KEGG's reference pathway by orthology. The organism may not use every step.
Only part of this genome's gene assignments is listed here.

Reactions:
OPC8-CoA => trans-2-Enoyl-OPC8-CoA. OPC8-CoA + FAD <=> trans-2-Enoyl-OPC8-CoA + FADH2 (R07888, EC 1.3.3.6). Catalysed by acyl-CoA oxidase: CI109_103847 (43585758).
3-Oxo-OPC8-CoA => OPC6-CoA. OPC6-CoA + Acetyl-CoA <=> CoA + 3-Oxo-OPC8-CoA (R07891, EC 2.3.1.16). Catalysed by acetyl-CoA acyltransferase 1: CI109_107205 (43587788).
OPC6-CoA => trans-2-Enoyl-OPC6-CoA. OPC6-CoA + FAD <=> trans-2-Enoyl-OPC6-CoA + FADH2 (R07892, EC 1.3.3.6). Catalysed by acyl-CoA oxidase: CI109_103847.
3-Oxo-OPC6-CoA => OPC4-CoA. OPC4-CoA + Acetyl-CoA <=> CoA + 3-Oxo-OPC6-CoA (R07895, EC 2.3.1.16). Catalysed by acetyl-CoA acyltransferase 1: CI109_107205.
OPC4-CoA => trans-2-Enoyl-OPC4-CoA. OPC4-CoA + FAD <=> trans-2-Enoyl-OPC4-CoA + FADH2 (R07896, EC 1.3.3.6). Catalysed by acyl-CoA oxidase: CI109_103847.
3-Oxo-OPC4-CoA => (+)-7-Isojasmonic acid CoA. (+)-7-Isojasmonic acid CoA + Acetyl-CoA <=> CoA + 3-Oxo-OPC4-CoA (R07899, EC 2.3.1.16). Catalysed by acetyl-CoA acyltransferase 1: CI109_107205.

Name of this pathway: alpha-Linolenic acid metabolism - Kwoniella shandongensis
KEGG pathway ksn00592
Class: Metabolism > Lipid metabolism
